# Pectobacterium brasiliense IPO:4060 NAK:251

Carbohydrate-active enzymes of this genome, by CAZy family (locus or protein name [GenBank protein]).
Taxonomy ID: 180957
Lineage: cellular organisms; Bacteria; Pseudomonadati; Pseudomonadota; Gammaproteobacteria; Enterobacterales; Pectobacteriaceae; Pectobacterium
Glycoside Hydrolases (GH) in 54 proteins; GlycosylTransferases (GT) in 36 proteins; Polysaccharide Lyases (PL) in 15 proteins; Carbohydrate Esterases (CE) in 7 proteins; Carbohydrate-Binding Modules (CBM) in 12 proteins

GH1 (10): H5A37_17895 [QSD38983.1]; H5A37_13780 [QSD38227.1]; H5A37_19345 (AscB) [QSD39252.1]; H5A37_01860 [QSD40089.1]; H5A37_14405 [QSD38338.1]; H5A37_05570 [QSD40762.1]; H5A37_10330 [QSD41614.1]; H5A37_05450 [QSD40740.1]; H5A37_09010 (AscB) [QSD41374.1]; H5A37_13890 [QSD38249.1]
GH2 (1): H5A37_13985 [QSD38261.1]
GH3 (2): H5A37_19595 (NagZ) [QSD39299.1]; H5A37_15015 (BglX) [QSD38451.1]
GH4 (1): H5A37_21980 [QSD39730.1]
GH5+CBM3 (1): H5A37_18795 [QSD39149.1]
GH8 (1): H5A37_05265 (BcsZ) [QSD40707.1]
GH12 (1): H5A37_14795 [QSD38410.1]
GH13 (1): H5A37_20780 (TreC) [QSD42064.1]
GH23 (4): H5A37_15070 [QSD38461.1]; H5A37_11485 (MltC) [QSD41827.1]; H5A37_22145 (MltF) [QSD39762.1]; H5A37_02930 (SltY) [QSD40283.1]
GH23+CBM50+CBM50 (1): H5A37_00420 (MltD) [QSD39844.1]
GH24 (1): H5A37_10070 [QSD41567.1]
GH28 (4): H5A37_12595 [QSD38010.1]; H5A37_21385 [QSD39619.1]; H5A37_12090 [QSD37914.1]; H5A37_01385 [QSD40001.1]
GH31 (1): H5A37_18855 [QSD39161.1]
GH32 (1): H5A37_07980 [QSD41186.1]
GH33 (1): H5A37_02230 [QSD40156.1]
GH36 (1): H5A37_09485 [QSD41454.1]
GH42 (1): H5A37_21715 [QSD39680.1]
GH43 (1): H5A37_02400 [QSD41858.1]
GH43+CBM91 (2): H5A37_02665 [QSD40235.1]; H5A37_18035 [QSD39008.1]
GH53 (1): H5A37_21710 [QSD39679.1]
GH53+CBM13 (1): H5A37_10315 [QSD41612.1]
GH73 (1): H5A37_20105 (FlgJ) [QSD39397.1]
GH77 (1): H5A37_04205 (MalQ) [QSD40513.1]
GH102 (1): H5A37_11705 (MltA) [QSD37845.1]
GH103 (2): H5A37_12035 (MltB) [QSD37904.1]; H5A37_20385 [QSD39442.1]
GH104 (1): H5A37_10175 [QSD41586.1]
GH105 (2): H5A37_01415 [QSD40007.1]; H5A37_02150 [QSD40141.1]
GH186 (1): H5A37_19770 [QSD39333.1]
GHnc (5): H5A37_19980 [QSD39373.1]; H5A37_11135 [QSD41955.1]; H5A37_11065 [QSD41954.1]; H5A37_14645 [QSD38383.1]; H5A37_19650 (MltG) [QSD39310.1]
GT2 (9): H5A37_13680 [QSD38207.1]; H5A37_10905 [QSD41723.1]; H5A37_06830 [QSD41918.1]; H5A37_05830 [QSD40806.1]; H5A37_21545 (ArnC) [QSD39647.1]; H5A37_05255 (BcsA) [QSD40705.1]; H5A37_13730 [QSD38217.1]; H5A37_18415 [QSD39080.1]; H5A37_19765 (MdoH) [QSD39332.1]
GT4 (5): H5A37_10915 [QSD41724.1]; H5A37_13695 [QSD38210.1]; H5A37_13700 [QSD38211.1]; H5A37_10910 [QSD41951.1]; H5A37_13705 [QSD38212.1]
GT5 (1): H5A37_04240 (GlgA) [QSD40520.1]
GT9 (4): H5A37_06815 [QSD40978.1]; H5A37_06850 (RfaF) [QSD40984.1]; H5A37_06845 (RfaC) [QSD40983.1]; H5A37_06840 (RfaQ) [QSD40982.1]
GT19 (1): H5A37_11915 (LpxB) [QSD37883.1]
GT26 (1): H5A37_04510 (RffM) [QSD40568.1]
GT28 (1): H5A37_02510 (MurG) [QSD40206.1]
GT30 (1): H5A37_06825 (WaaA) [QSD40980.1]
GT35 (2): H5A37_04235 (GlgP) [QSD40519.1]; H5A37_04210 (MalP) [QSD40514.1]
GT41 (1): H5A37_20000 [QSD39377.1]
GT51 (3): H5A37_04020 (MrcA) [QSD40476.1]; H5A37_07735 (MtgA) [QSD41141.1]; H5A37_00270 (MrcB) [QSD39818.1]
GT56 (1): H5A37_04520 [QSD40570.1]
GT81 (1): H5A37_17400 [QSD38893.1]
GT83 (1): H5A37_21530 (ArnT) [QSD39644.1]
GT119 (2): H5A37_13000 (MrdB) [QSD38084.1]; H5A37_02515 (FtsW) [QSD40207.1]
GT120 (1): H5A37_04515 (WzyE) [QSD40569.1]
GT121 (1): H5A37_06835 [QSD40981.1]
PL1 (6): H5A37_03875 [QSD40452.1]; H5A37_21390 [QSD39620.1]; H5A37_03865 [QSD40450.1]; H5A37_03880 [QSD40453.1]; H5A37_14035 [QSD38270.1]; H5A37_03870 [QSD40451.1]
PL2 (2): H5A37_16670 [QSD38757.1]; H5A37_18075 [QSD39016.1]
PL3 (2): H5A37_18125 [QSD39025.1]; H5A37_12085 [QSD37913.1]
PL4 (1): H5A37_09770 [QSD41509.1]
PL9 (2): H5A37_05890 [QSD40817.1]; H5A37_15990 [QSD38631.1]
PL22 (1): H5A37_16545 [QSD38734.1]
PL38 (1): H5A37_07740 [QSD41142.1]
CE4 (1): H5A37_09650 (PuuE) [QSD41486.1]
CE8 (2): H5A37_06525 [QSD40928.1]; H5A37_22115 [QSD39756.1]
CE9 (1): H5A37_13150 (NagA) [QSD41985.1]
CE11 (1): H5A37_02480 (LpxC) [QSD41859.1]
CE12 (1): H5A37_22110 [QSD39755.1]
CE12+CBM109 (1): H5A37_17870 [QSD38979.1]
CBM32 (1): H5A37_09360 [QSD41433.1]
CBM48+GH13 (2): H5A37_04255 (GlgB) [QSD40523.1]; H5A37_04250 (GlgX) [QSD40522.1]
CBM50 (1): H5A37_01250 (NlpD) [QSD39976.1]
CBM50+CBM50 (1): H5A37_03110 (AmiB) [QSD40316.1]
CBM63 (1): H5A37_17650 [QSD38937.1]